Organism: Novosphingobium pentaromativorans US6-1. Proteins placed by automatic annotation (unreviewed entries).

Sub-pathway: FAD from FMN
Step 1 of 1: FAD synthase (EC 2.7.7.2); riboflavin kinase (EC 2.7.1.26). Genes: NSU_1765 (G6EBP4)
  FMN + ATP + H(+) = FAD + diphosphate [RHEA:17237]
  riboflavin + ATP = FMN + ADP + H(+) [RHEA:14357]

Pathway: FAD biosynthesis (cofactor biosynthesis) in Novosphingobium pentaromativorans US6-1.
